Pentose phosphate pathway in Pseudoalteromonas piscicida

Class: Carbohydrate degradation. Proteins placed by automatic annotation (unreviewed entries).

Sub-pathway: D-ribose 5-phosphate from D-ribulose 5-phosphate (non-oxidative stage)
Step 1 of 1: ribose-5-phosphate isomerase (EC 5.3.1.6). Genes: rpiA (CEX98_09210, A0A2A5JR88)
  aldehydo-D-ribose 5-phosphate = D-ribulose 5-phosphate [RHEA:14657]

Sub-pathway: D-glyceraldehyde 3-phosphate and beta-D-fructose 6-phosphate from D-ribose 5-phosphate and D-xylulose 5-phosphate (non-oxidative stage)
Step 2 of 3: transaldolase (EC 2.2.1.2). Genes: tal (CEX98_09415, A0A2A5JRD2)
  D-sedoheptulose 7-phosphate + D-glyceraldehyde 3-phosphate = D-erythrose 4-phosphate + beta-D-fructose 6-phosphate [RHEA:17053]

Sub-pathway: D-ribulose 5-phosphate from D-glucose 6-phosphate (oxidative stage)
Step 1 of 3: glucose-6-phosphate dehydrogenase (NADP(+)) (EC 1.1.1.49); glucose-6-phosphate dehydrogenase [NAD(P)(+)] (EC 1.1.1.363). Genes: zwf (CEX98_13255, A0A2A5JP70)
  D-glucose 6-phosphate + NADP(+) = 6-phospho-D-glucono-1,5-lactone + NADPH + H(+) [RHEA:15841]
Step 2 of 3: 6-phosphogluconolactonase (EC 3.1.1.31). Genes: pgl (CEX98_13250, A0A2A5JP89)
  6-phospho-D-glucono-1,5-lactone + H2O = 6-phospho-D-gluconate + H(+) [RHEA:12556]
Step 3 of 3: phosphogluconate dehydrogenase (NADP(+)-dependent, decarboxylating) (EC 1.1.1.44). Genes: CEX98_17085 (A0A2A5JM64)
  6-phospho-D-gluconate + NADP(+) = D-ribulose 5-phosphate + CO2 + NADPH [RHEA:10116]
